Pathways in cancer - Budorcas taxicolor (takin) (part 1 of 2)
KEGG pathway btax05200
Organism: Budorcas taxicolor (takin) (Eukaryotes > Animals > Mammals > Artiodactyla)
Projected from a reference pathway through KEGG orthologs, so not all of it need apply to this organism.
Class: Human Diseases > Cancer: overview

## Interactions and regulation (reference wiring, genes placed by orthology)
- Testosterone activates AR.
- Dihydrotestosterone activates AR.
- The complex of AR + HSP90AB1/HSP90AA1/HSP90B1 activates AR.
- Progesterone/Flutamide/Estradiol-17beta activates AR.
- Cholesterol binds SHH.
- SHH inhibits PTCH1.
- PTCH1 inhibits SMO.
- SMO activates SUFU.
- SUFU has lost its interaction with GLI1/GLI2/GLI3.
- GLI1/GLI2/GLI3 induces expression of BMP2/BMP4, GLI1, WNT1 group (WNT1, WNT2B, WNT2, WNT3A, WNT3, WNT4, WNT5B, WNT5A, WNT6, WNT7B, WNT7A, WNT8A, WNT8B, WNT9A, WNT9B, WNT10A, WNT10B, WNT11, WNT16), HHIP and PTCH1/PTCH2.
- JAG1/JAG2 activates NOTCH1 group (NOTCH1, NOTCH2, NOTCH3, NOTCH4).
- NOTCH1 group induces expression of ERBB2, HES1/HES5, HEYL/HEY2/HEY1 and FLT4.
- DLL1/DLL4/DLL3 activates NOTCH1 group.
- Fumarate inhibits EGLN1/EGLN2/EGLN3.
- EGLN1/EGLN2/EGLN3 has lost its interaction with HIF1A/EPAS1.
- HIF1A/EPAS1 induces expression of SLC2A1, VEGFA group (VEGFA, VEGFB, PGF, VEGFC, VEGFD), PDGFB, TGFB1/TGFB2/TGFB3 and TGFA.
- HIF1A/EPAS1 binds ARNT/ARNT2 and CREBBP/EP300.
- The complex of ELOB/128054804 [ELOB] + ELOC + VHL + CUL2 + RBX1/128067535 [RBX1] has lost its interaction with HIF1A/EPAS1.
- Acrolein inhibits KEAP1.
- KEAP1 inhibits NFE2L2.
- NFE2L2 induces expression of HMOX1, NQO1, GSTM3 group (GSTM3, MGST3, MGST1, MGST2, GSTO2, GSTP1, 128044341 [GST], 128044343 [GST], 128044344 [GST], 128044345 [GST], 128054517 [GST], 128055399 [GST], 128055400 [GST], 128056191 [GST], 128056367 [GST], 128056368 [GST], 128062145 [GST], 128062350 [GST], 128062367 [GST], 128062415 [GST], 128067834 [GST], 128067836 [GST], 128068782 [GSTP]) and TXNRD1/TXNRD3/TXNRD2.
- 4-Hydroxynonenal inhibits KEAP1.
- Superoxide inhibits KEAP1.
- Hydrogen peroxide inhibits KEAP1.
- Hydroperoxyl radical inhibits KEAP1.
- Hydroxyl radical inhibits KEAP1.
- FASLG activates FAS.
- FAS activates FADD.
- FADD activates CASP8.
- CASP8 activates BID.
- BID acts indirectly on 128046227 [CYC] group (128046227 [CYC], 128053843 [CYC], 128053924 [CYC], 128054019 [CYC], 128069489 [CYC]).
- 128046227 [CYC] group activates CASP9.
- 128046227 [CYC] group binds APAF1.
- CASP9 activates CASP3/CASP7.
- TGFB1/TGFB2/TGFB3 activates the complex of TGFBR1 + TGFBR2.
- The complex of TGFBR1 + TGFBR2 has lost its interaction with SMAD2/SMAD3.
- SMAD2/SMAD3 binds SMAD4.
- CASP3 activates DCC.
- DCC has lost its interaction with the complex of CASP9 + APPL1.
- The complex of CASP9 + APPL1 has lost its interaction with CASP3.
- KIF7 binds SUFU.
- Nitric oxide inhibits KEAP1.
- BCL2L1/128059210 [BCL2L1] inhibits BAX and BAK1.
- BAK1 activates 128046227 [CYC] group.
- BAX activates 128046227 [CYC] group.
- PMAIP1 inhibits BCL2.
- BCL2 inhibits BAX.
- BAD inhibits BCL2.
- BBC3 inhibits BCL2.
- BCL2L11 inhibits BCL2.
- MECOM activates the complex of CTBP1/CTBP2/128044788 [CTBP] + HDAC2/HDAC1.
- WNT1 group activates the complex of FZD1 group (FZD1, FZD7, FZD2, FZD3, FZD4, FZD8, FZD5, FZD6, FZD9, FZD10, 128071105 [FZD5_8]) + LRP6/LRP5.
- The complex of FZD1 group + LRP6/LRP5 activates DVL3/DVL1/DVL2.
- DVL3/DVL1/DVL2 inhibits GSK3B.
- GSK3B has lost its interaction with CTNNB1.
- CTNNB1 activates TCF7 group (TCF7, TCF7L1, TCF7L2, LEF1).
- TCF7 group induces expression of BIRC5, MYC and CCND1.
- F2 activates F2R group (F2R, F2RL3, LPAR1, LPAR2, LPAR3, LPAR4, LPAR5, LPAR6, AGTR1) and CXCR4.
- AGT activates F2R group and CXCR4.
- FRAT1/FRAT2 binds DVL3/DVL1/DVL2.
- RUNX1/MECOM activates the complex of CTBP1/CTBP2/128044788 [CTBP] + HDAC2/HDAC1.
- Prostaglandin E2 activates PTGER1 group (PTGER1, PTGER2, PTGER3, PTGER4).
- CXCL12 activates CXCR4.
- 1-Acyl-sn-glycerol 3-phosphate activates F2R group and CXCR4.
- 128052529 [CDKN2A] has lost its interaction with MDM2.
- MDM2 inhibits TP53/128049822 [TP53].
- TP53/128049822 [TP53] has lost its interaction with CDKN1A, GADD45A/GADD45B/GADD45G, BAK1, POLK, BAX and DDB2.
- CDKN1A inhibits the complex of CCND1/CCND2/CCND3 + CDK4/CDK6.
- The complex of CCND1/CCND2/CCND3 + CDK4/CDK6 phosphorylates RB1.
- RB1 dissociates from E2F1/E2F2/E2F3.
- COL4A1 group (COL4A1, COL4A2, COL4A5, COL4A4, COL4A6, COL4A3, LAMA2, LAMA1, LAMA5, LAMA3, LAMA4, LAMB1, LAMB2, LAMB3, LAMB4, LAMC1, LAMC2, LAMC3, FN1, 128045013 [LAMB2], 128071425 [FN1]) activates the complex of ITGB1 + ITGA2 group (ITGA2, ITGA2B, ITGA3, ITGA6, ITGAV).
- The complex of ITGB1 + ITGA2 group activates PTK2.
- PTK2 activates PIK3CB group (PIK3CB, PIK3CD, PIK3CA, PIK3R3, PIK3R2, PIK3R1).
- PIK3CB group activates Phosphatidylinositol-3,4,5-trisphosphate.
- Phosphatidylinositol-3,4,5-trisphosphate activates AKT3/AKT2/AKT1.
- AKT3/AKT2/AKT1 inhibits GSK3B, CASP9, BAD, FOXO1, CDKN1B and CDKN1A by phosphorylation.
- AKT3/AKT2/AKT1 activates CHUK/IKBKB/IKBKG, MTOR and MDM2 by phosphorylation.
- CHUK/IKBKB/IKBKG phosphorylates NFKBIA.
- NFKBIA dissociates from NFKB1/NFKB2/RELA.
- NFKB1/NFKB2/RELA induces expression of PTGS2, NOS2, BCL2, BIRC2 group (BIRC2, BIRC3, XIAP, BIRC7), BCL2L1/128059210 [BCL2L1], TRAF1 group (TRAF1, TRAF2, TRAF3, TRAF4, TRAF5, TRAF6, 128051762 [TRAF3]) and CCND1.
- MTOR activates RPS6KB1/RPS6KB2 by phosphorylation.
- BAD inhibits BCL2L1/128059210 [BCL2L1].
- F2 activates EDNRA/EDNRB/128066728 [BDKRB2].
- EDNRA/EDNRB/128066728 [BDKRB2] activates GNAQ/GNA11.
- GNAQ/GNA11 activates PLCB2 group (PLCB2, PLCB1, PLCB4, PLCB3).
- PLCB2 group activates D-myo-Inositol 1,4,5-trisphosphate, Diacylglycerol and Calcium cation.
- Calcium cation activates RASGRP1 group (RASGRP1, RASGRP2, RASGRP3, RASGRP4).
- RASGRP1 group activates KRAS/HRAS/NRAS.
- KRAS/HRAS/NRAS activates ARAF/BRAF/RAF1, PIK3CB group, RASSF1 and RALGDS.
- ARAF/BRAF/RAF1 activates MAP2K1/MAP2K2 by phosphorylation.
- MAP2K1/MAP2K2 activates MAPK3/MAPK1 by phosphorylation.
- MAPK3/MAPK1 activates JUN, FOS, MYC, ETS1 and RPS6KA5 by phosphorylation.
- MYC induces expression of VEGFA group, CXCL8, MMP1/MMP2/MMP9, CCND1 and CDK4.
- FOS induces expression of VEGFA group, CXCL8, MMP1/MMP2/MMP9, CCND1 and CDK4.
- JUN induces expression of VEGFA group, CXCL8, MMP1/MMP2/MMP9, CCND1 and CDK4.
- RPS6KA5 induces expression of MYC.
- ETS1 induces expression of VEGFA group, MMP1/MMP2/MMP9, CXCL8, CCND1 and CDK4.
- RASSF1 has lost its interaction with STK4 and CCND1.
- RALGDS activates RALA/RALB and RAC1 group (RAC1, RAC2, RAC3, RHOA).
- RAC1 group acts indirectly on MAPK8/MAPK10/MAPK9.
- RALA/RALB activates RALBP1 and PLD1/PLD2.
- PLD1/PLD2 activates Phosphatidate.
- RALBP1 inhibits CDC42 group (CDC42, RAC1, RAC2, RAC3).
- Diacylglycerol activates PRKCA/PRKCB/PRKCG and RASGRP1 group.
- KNG1 activates EDNRA/EDNRB/128066728 [BDKRB2].
- EDN1 activates EDNRA/EDNRB/128066728 [BDKRB2].
- BCR/ABL1 activates STAT5B/128065012 [STAT5A] and GRB2.
- BCR/ABL1 activates the complex of CRKL/CRK + CBL by phosphorylation.
- The complex of CRKL/CRK + CBL activates PIK3CB group.
- STAT5B/128065012 [STAT5A] induces expression of BCL2L1/128059210 [BCL2L1] and PIM1/PIM2.
- GRB2 activates SOS2/SOS1.
- SOS2/SOS1 activates KRAS/HRAS/NRAS.
- PTEN has lost its interaction with Phosphatidylinositol-3,4,5-trisphosphate.
- NKX3-1 has lost its interaction with AKT3/AKT2/AKT1.
- 128052529 [CDKN2A] has lost its interaction with the complex of CCND1/CCND2/CCND3 + CDK4/CDK6.
- TERT activates DNA.
- The complex of MYC + MAX inhibits ZBTB17.
- The complex of MYC + MAX induces expression of CKS1B/CKS2.
- ZBTB17 induces expression of CDKN2B.
- CDKN2B inhibits the complex of CCND1/CCND2/CCND3 + CDK4/CDK6.
- CKS1B/CKS2 activates the complex of SKP2/128059172 [SKP2] + SKP1 group (SKP1, CUL1, RBX1, 128046705 [SKP1], 128058336 [SKP1], 128066272 [SKP1], 128046932 [CUL1], 128067535 [RBX1]).
- The complex of SKP2/128059172 [SKP2] + SKP1 group inhibits CDKN1B.
- CDKN1B inhibits the complex of CDK2 + CCNE2/CCNE1.
- The complex of CDK2 + CCNE2/CCNE1 phosphorylates RB1.
- AGT activates EDNRA/EDNRB/128066728 [BDKRB2].
- IL2 group (IL2, IL4, IL5, IL6, IL7, IL12A, IL12B, IL13, IL15, IL23A, EPO, IFNG, 128051755 [IL3], 128052429 [IFNA], 128052430 [IFNA], 128052431 [IFNA], 128052432 [IFNA], 128052433 [IFNA], 128052459 [IFNA], 128052476 [IFNA], 128052682 [IFNA], 128052694 [IFNA], 128052696 [IFNA], 128052697 [IFNA], 128052706 [IFNA]) activates IL2RA group (IL2RA, IL2RB, IL2RG, IL3RA, IL4R, CSF2RB, IL5RA, IL6R, IL6ST, IL7R, IL12RB1, IL12RB2, IL13RA1, IL15RA, IL23R, EPOR, IFNAR1, IFNGR1, IFNGR2, 128055500 [IFNAR2]).
- IL2RA group activates JAK1/JAK2/JAK3.
- JAK1/JAK2/JAK3 activates STAT3, STAT1, STAT5B/128065012 [STAT5A] and STAT2/STAT4/STAT6 by phosphorylation.
- STAT3 induces expression of VEGFA group.
- STAT1 induces expression of VEGFA group.
- TGFA activates EGFR.
- EGFR activates PIK3CB group, JAK1/JAK2/JAK3 and PLCG1/PLCG2.
- PLCG1/PLCG2 activates Diacylglycerol and Calcium cation.
- PRKCA/PRKCB/PRKCG activates ARAF/BRAF/RAF1 and ELK1.
- PRKCA/PRKCB/PRKCG acts indirectly on KRAS/HRAS/NRAS.
- Calcium cation activates PRKCA/PRKCB/PRKCG and CALML4 group (CALML4, CALM1, CALM2, CALML6, CALM3, 128058230 [CALM]).
- CALML4 group activates CAMK2B group (CAMK2B, CAMK2G, CAMK2D, CAMK2A).
- CAMK2B group indirectly activates KRAS/HRAS/NRAS.
- PDGFA/PDGFB activates PDGFRA/PDGFRB.
- PDGFRA/PDGFRB activates PLCG1/PLCG2, GRB2 and PIK3CB group.
- IGF1/IGF2 activates IGF1R.
- IGF1R activates PLCG1/PLCG2, GRB2 and PIK3CB group.
- KITLG activates KIT.
- KIT activates PIK3CB group and GRB2.
- FLT3LG activates FLT3.
- FLT3 activates PIK3CB group and GRB2.
- EGF activates EGFR.
- ERBB2 activates PIK3CB group and JAK1/JAK2/JAK3.
- EML4/ALK activates JAK1/JAK2/JAK3 and PIK3CB group.
- EML4/ALK indirectly activates KRAS/HRAS/NRAS.
- RASSF5 binds RASSF1.
- HGF activates MET.
- MET activates GRB2.
- FGF1 group (FGF1, FGF2, FGF6, FGF5, FGF22, FGF17, FGF7, FGF9, FGF10, FGF18, FGF8, FGF20, FGF4, FGF3, FGF16, FGF19, FGF21, FGF23) activates FGFR1 group (FGFR1, FGFR2, FGFR3, FGFR4).
- FGFR1 group activates GRB2.
- NTRK1 group (NTRK1, TPM3, TPR, TFG, 128048068 [TPM3], 128050312 [TPM3]) acts indirectly on KRAS/HRAS/NRAS.
- RET/CCDC6/NCOA4 acts indirectly on KRAS/HRAS/NRAS.
- RASSF1 has lost its interaction with KRAS/HRAS/NRAS.
- DAPK3/DAPK1/DAPK2 has lost its interaction with MAPK3/MAPK1.
- PAX8/PPARG binds RXRA/RXRB/RXRG.
- Estradiol-17beta binds the complex of NCOA1/NCOA3 + FOS/JUN/SP1 + ESR1/ESR2.
- The complex of NCOA1/NCOA3 + FOS/JUN/SP1 + ESR1/ESR2 induces expression of CCND1, MYC and PPARD.
- ZBTB16/RARA induces expression of JUP and CCNA2/CCNA1.
- JUP induces expression of PPARD, MYC and CCND1.
- JUP binds TCF7 group.
- PML/RARA inhibits SPI1.
- PML/RARA induces expression of JUP and CCNA2/CCNA1.
- SPI1 has lost its interaction with CSF3R, CSF2RA and CSF1R.
- RUNX1/RUNX1T1 inhibits SPI1 and CEBPA.
- RUNX1/RUNX1T1 induces expression of JUP.
- RUNX1/RUNX1T1 has lost its interaction with CSF1R.
- CEBPA has lost its interaction with CSF3R, IL6, E2F1/E2F2/E2F3 and MYC.
- RUNX1 has lost its interaction with CSF1R.
- EML4/ALK activates PLCG1/PLCG2.
- Retinoate/9-cis-Retinoic acid has lost its interaction with the complex of RARB + RXRA/RXRB/RXRG.
- Estradiol-17beta binds ESR1/ESR2.

## Genes
- WNT2B (128044967): protein Wnt-2b [K00182]
- WNT2 (128046758): protein Wnt-2 [K00182]
- WNT3A (128051398): protein Wnt-3a [K00312]
- WNT3 (128065491): proto-oncogene Wnt-3 [K00312]
- NQO1 (128063342): NAD(P)H dehydrogenase [quinone] 1 isoform X1 [K00355; EC 1.6.5.2]
- WNT4 (128064929): protein Wnt-4 [K00408]
- WNT5B (128047274): protein Wnt-5b isoform X1 [K00444]
- WNT5A (128051429): protein Wnt-5a [K00444]
- WNT6 (128043631): protein Wnt-6 [K00445]
- HMOX1 (128047624): heme oxygenase 1 [K00510; EC 1.14.14.18]
- WNT7B (128048826): protein Wnt-7b [K00572]
- WNT7A (128054243): protein Wnt-7a [K00572]
- WNT8A (128051617): protein Wnt-8a [K00714]
- WNT8B (128067661): protein Wnt-8b [K00714]
- GSTM3 (128044340): glutathione S-transferase Mu 3 [K00799; EC 2.5.1.18]
- 128044341: glutathione S-transferase Mu 1 isoform X1 [K00799; EC 2.5.1.18]
- 128044343: LOW QUALITY PROTEIN: glutathione S-transferase Mu 1-like [K00799; EC 2.5.1.18]
- 128044344: glutathione S-transferase Mu 1-like [K00799; EC 2.5.1.18]
- 128044345: glutathione S-transferase Mu 1-like [K00799; EC 2.5.1.18]
- MGST3 (128045034): microsomal glutathione S-transferase 3 [K00799; EC 2.5.1.18]
- MGST1 (128048004): microsomal glutathione S-transferase 1 [K00799; EC 2.5.1.18]
- 128054517: glutathione S-transferase omega-1-like [K00799; EC 2.5.1.18]
- 128055399: glutathione S-transferase A4 [K00799; EC 2.5.1.18]
- 128055400: glutathione S-transferase A4-like [K00799; EC 2.5.1.18]
- 128056191: glutathione S-transferase A2-like [K00799; EC 2.5.1.18]
- 128056367: glutathione S-transferase A2 [K00799; EC 2.5.1.18]
- 128056368: glutathione S-transferase A1 [K00799; EC 2.5.1.18]
- 128062145: glutathione S-transferase theta-1-like [K00799; EC 2.5.1.18]
- MGST2 (128062277): microsomal glutathione S-transferase 2 [K00799; EC 2.5.1.18]
- 128062350: glutathione S-transferase theta-1 [K00799; EC 2.5.1.18]
- 128062367: glutathione S-transferase theta-3-like [K00799; EC 2.5.1.18]
- 128062415: glutathione S-transferase theta-4 [K00799; EC 2.5.1.18]
- 128067834: LOW QUALITY PROTEIN: glutathione S-transferase omega-1-like [K00799; EC 2.5.1.18]
- 128067836: glutathione S-transferase omega-1-like isoform X1 [K00799; EC 2.5.1.18]
- GSTO2 (128067880): glutathione S-transferase omega-2 [K00799; EC 2.5.1.18]
- PIK3CB (128045803): phosphatidylinositol 4,5-bisphosphate 3-kinase catalytic subunit beta isoform [K00922; EC 2.7.1.153]
- PIK3CD (128061813): phosphatidylinositol 4,5-bisphosphate 3-kinase catalytic subunit delta isoform isoform X1 [K00922; EC 2.7.1.153]
- PIK3CA (128068699): phosphatidylinositol 4,5-bisphosphate 3-kinase catalytic subunit alpha isoform [K00922; EC 2.7.1.153]
- WNT9A (128051174): protein Wnt-9a isoform X1 [K01064]
- WNT9B (128065456): protein Wnt-9b [K01064]
- PTEN (128068055): phosphatidylinositol 3,4,5-trisphosphate 3-phosphatase and dual-specificity protein phosphatase PTEN [K01110; EC 3.1.3.16, 3.1.3.48, 3.1.3.67]
- PLD1 (128046524): phospholipase D1 [K01115; EC 3.1.4.4]
- PLD2 (128064731): phospholipase D2 isoform X1 [K01115; EC 3.1.4.4]
- PLCG1 (128058189): 1-phosphatidylinositol 4,5-bisphosphate phosphodiesterase gamma-1 isoform X1 [K01116; EC 3.1.4.11]
- F2 (128060803): prothrombin [K01313; EC 3.4.21.5]
- WNT10A (128043684): protein Wnt-10a [K01357]
- WNT10B (128048628): protein Wnt-10b [K01357]
- WNT11 (128060249): protein Wnt-11 isoform X1 [K01384]
- MMP1 (128060537): interstitial collagenase [K01388; EC 3.4.24.7]
- MMP2 (128062791): 72 kDa type IV collagenase [K01398; EC 3.4.24.24]
- MMP9 (128058597): matrix metalloproteinase-9 [K01403; EC 3.4.24.35]
- WNT16 (128046389): protein Wnt-16 [K01558]
- FH (128061481): fumarate hydratase, mitochondrial [K01679; EC 4.2.1.2]
- APAF1 (128048021): apoptotic protease-activating factor 1 [K02084]
- APC2 (128050459): adenomatous polyposis coli protein 2 [K02085]
- APC (128053813): adenomatous polyposis coli protein [K02085]
- CDK4 (128047322): cyclin-dependent kinase 4 [K02089; EC 2.7.11.22]
- CDK6 (128046639): cyclin-dependent kinase 6 [K02091; EC 2.7.11.22]
- CTNNB1 (128058237): catenin beta-1 [K02105]
- AXIN1 (128061865): axin-1 isoform X1 [K02157]
- BAD (128068977): bcl2-associated agonist of cell death [K02158]
- BAX (128064207): apoptosis regulator BAX [K02159]
- BCL2 (128067358): apoptosis regulator Bcl-2 isoform X1 [K02161]
- CALML4 (128053757): calmodulin-like protein 4 isoform X1 [K02183]
- CALM1 (128054267): calmodulin-1 [K02183]
- CALM2 (128056684): calmodulin-2 [K02183]
- 128058230: calmodulin-like [K02183]
- CALML6 (128061269): LOW QUALITY PROTEIN: calmodulin-like protein 6 [K02183]
- CALM3 (128063810): calmodulin-3 [K02183]
- CASP3 (128068336): caspase-3 [K02187; EC 3.4.22.56]
- CDK2 (128047622): cyclin-dependent kinase 2 isoform X1 [K02206; EC 2.7.11.22]
- CKS1B (128045283): cyclin-dependent kinase regulatory subunit CKS1 [K02219]
- CKS2 (128052773): cyclin-dependent kinase regulatory subunit CKS1 [K02219]
- FZD2 (128065200): frizzled-2 [K02235]
- FZD3 (128052483): frizzled-3 [K02329]
- DVL3 (128045751): segment polarity protein dishevelled homolog DVL-3 [K02353]
- DVL1 (128061181): segment polarity protein dishevelled homolog DVL-1 isoform X1 [K02353]
- DVL2 (128064845): segment polarity protein dishevelled homolog DVL-2 [K02353]
- FZD4 (128068654): frizzled-4 [K02354]
- FADD (128068641): FAS-associated death domain protein [K02373]
- FZD8 (128058547): frizzled-8 [K02375]
- FZD5 (128065941): frizzled-5 [K02375]
- 128071105: frizzled 5/8 [K02375]
- FZD6 (128059374): frizzled-6 [K02376]
- FZD1 (128046799): frizzled-1 [K02432]
- FZD7 (128070496): frizzled-7 [K02432]
- NFKB1 (128049417): nuclear factor NF-kappa-B p105 subunit isoform X1 [K02580]
- NOTCH1 (128056106): neurogenic locus notch homolog protein 1 isoform X1 [K02599]
- TCF7 (128050871): transcription factor 7 [K02620]
- PIK3R3 (128044474): phosphatidylinositol 3-kinase regulatory subunit gamma [K02649]
- PIK3R2 (128050540): phosphatidylinositol 3-kinase regulatory subunit beta [K02649]
- PIK3R1 (128066235): phosphatidylinositol 3-kinase regulatory subunit alpha [K02649]
- PRKCA (128065393): protein kinase C alpha type isoform X1 [K02677; EC 2.7.11.13]
- ETS1 (128068539): protein C-ets-1 isoform X1 [K02678]
- HRAS (128068689): GTPase HRas isoform X1 [K02833]
- FZD9 (128043337): frizzled-9 [K02842]
- FZD10 (128062458): frizzled-10 [K02842]
- LRP6 (128048011): low-density lipoprotein receptor-related protein 6 [K03068]
- LRP5 (128069156): low-density lipoprotein receptor-related protein 5 [K03068]
- FRAT1 (128067878): proto-oncogene FRAT1 [K03069]
- GSK3B (128043889): glycogen synthase kinase-3 beta isoform X1 [K03083; EC 2.7.11.26]
- 128046705: S-phase kinase-associated protein 1-like [K03094]
- SKP1 (128050765): S-phase kinase-associated protein 1 [K03094]
- 128058336: S-phase kinase-associated protein 1-like [K03094]
- 128066272: S-phase kinase-associated protein 1-like [K03094]
- FRAT2 (128067855): GSK-3-binding protein FRAT2 [K03096]
- SOS2 (128053892): son of sevenless homolog 2 [K03099]
- SOS1 (128055374): son of sevenless homolog 1 [K03099]
- TRAF1 (128052448): TNF receptor-associated factor 1 [K03172]
- TRAF2 (128055475): TNF receptor-associated factor 2 [K03173; EC 2.3.2.27]
- 128051762: TNF receptor-associated factor 3 [K03174]
- TRAF3 (128066664): TNF receptor-associated factor 3 [K03174]
- TRAF6 (128060227): TNF receptor-associated factor 6 [K03175; EC 2.3.2.27]
- NTRK1 (128044483): high affinity nerve growth factor receptor [K03176; EC 2.7.10.1]
- WNT1 (128048884): proto-oncogene Wnt-1 [K03209]
- CUL1 (128046241): cullin-1 [K03347]
- 128046932: cullin 1 [K03347]
- POLK (128053849): LOW QUALITY PROTEIN: DNA polymerase kappa [K03511; EC 2.7.7.7]
- RBX1 (128047495): E3 ubiquitin-protein ligase RBX1 isoform X1 [K03868; EC 2.3.2.32]
- 128067535: E3 ubiquitin-protein ligase RBX1 [K03868; EC 2.3.2.32]
- CUL2 (128058362): cullin 2 [K03870]
- VHL (128050516): von Hippel-Lindau disease tumor supressor [K03871]
- ELOC (128059104): elongin-C [K03872]
- 128054804: elongin-B-like [K03873]
- ELOB (128067690): elongin-B [K03873]
- 128059172: F-box and leucine-rich repeat protein 1 (S-phase kinase-associated protein 2) [K03875]
- SKP2 (128066055): S-phase kinase-associated protein 2 [K03875]
- KNG1 (128054455): kininogen-1 [K03898]
- F2R (128054190): proteinase-activated receptor 1 [K03914]
- 128066728: bradykinin receptor B2 [K03916]
- HSP90AB1 (128055818): heat shock protein HSP 90-beta [K04079]
- HSP90AA1 (128066717): heat shock protein HSP 90-alpha [K04079]
- AGTR1 (128048751): type-1 angiotensin II receptor [K04166]
- CXCR4 (128070914): C-X-C chemokine receptor type 4 [K04189]
- EDNRA (128062357): endothelin-1 receptor [K04197]
- EDNRB (128057720): endothelin receptor type B [K04198]
- F2RL3 (128051289): proteinase-activated receptor 4 [K04236]
- PTGER1 (128050561): prostaglandin E2 receptor EP1 subtype [K04258]
- PTGER2 (128054611): prostaglandin E2 receptor EP2 subtype [K04259]
- PTGER3 (128044674): prostaglandin E2 receptor EP3 subtype isoform X1 [K04260]
- PTGER4 (128066059): prostaglandin E2 receptor EP4 subtype [K04261]
- LPAR6 (128057542): lysophosphatidic acid receptor 6 [K04273]
- LPAR4 (128070397): lysophosphatidic acid receptor 4 [K04275]
- LPAR1 (128052575): lysophosphatidic acid receptor 1 [K04289]
- LPAR2 (128051634): lysophosphatidic acid receptor 2 [K04291]
- LPAR3 (128044777): lysophosphatidic acid receptor 3 [K04294]
- PRKACB (128044465): cAMP-dependent protein kinase catalytic subunit beta [K04345; EC 2.7.11.11]
- PRKACA (128050339): cAMP-dependent protein kinase catalytic subunit alpha [K04345; EC 2.7.11.11]
- GNA12 (128064366): guanine nucleotide-binding protein subunit alpha-12 [K04346]
- RASGRP1 (128054167): RAS guanyl-releasing protein 1 [K04350]
- EGF (128050008): LOW QUALITY PROTEIN: pro-epidermal growth factor [K04357]
- FGF6 (128048008): fibroblast growth factor 6 [K04358]
- FGF5 (128049947): fibroblast growth factor 5 [K04358]
- FGF22 (128051703): fibroblast growth factor 22 [K04358]
- FGF17 (128052704): fibroblast growth factor 17 [K04358]
- FGF7 (128053785): fibroblast growth factor 7 [K04358]
- FGF9 (128057718): fibroblast growth factor 9 [K04358]
- FGF10 (128065968): fibroblast growth factor 10 [K04358]
- FGF18 (128066262): fibroblast growth factor 18 [K04358]
- FGF8 (128067938): fibroblast growth factor 8 [K04358]
- FGF20 (128068355): fibroblast growth factor 20 [K04358]
- FGF4 (128069166): fibroblast growth factor 4 [K04358]
- FGF3 (128069196): fibroblast growth factor 3 [K04358]
- FGF16 (128070322): fibroblast growth factor 16 [K04358]
- PDGFA (128065733): platelet-derived growth factor subunit A isoform X1 [K04359]
- EGFR (128051614): epidermal growth factor receptor isoform X1 [K04361; EC 2.7.10.1]
- FGFR1 (128068375): fibroblast growth factor receptor 1 isoform X1 [K04362; EC 2.7.10.1]
- PDGFRA (128049579): platelet-derived growth factor receptor alpha [K04363; EC 2.7.10.1]
- GRB2 (128064562): growth factor receptor-bound protein 2 [K04364]
- BRAF (128046969): serine/threonine-protein kinase B-raf isoform X1 [K04365; EC 2.7.11.1]
- RAF1 (128043403): RAF proto-oncogene serine/threonine-protein kinase isoform X1 [K04366; EC 2.7.11.1]
- MAP2K1 (128054045): dual specificity mitogen-activated protein kinase kinase 1 [K04368; EC 2.7.12.2]
- MAP2K2 (128050664): dual specificity mitogen-activated protein kinase kinase 2 [K04369; EC 2.7.12.2]
- MAPK3 (128043958): mitogen-activated protein kinase 3 [K04371; EC 2.7.11.24]
- MAPK1 (128062160): mitogen-activated protein kinase 1 [K04371; EC 2.7.11.24]
- ELK1 (128070470): ETS domain-containing protein Elk-1 [K04375]
- MYC (128059120): myc proto-oncogene protein [K04377]
- FOS (128053951): protein c-Fos [K04379]
- AXIN2 (128065073): axin-2 [K04385]
- TGFBR2 (128048354): TGF-beta receptor type-2 [K04388; EC 2.7.11.30]
- FASLG (128061812): tumor necrosis factor ligand superfamily member 6 [K04389]
- FAS (128067871): tumor necrosis factor receptor superfamily member 6 [K04390]
- RAC1 (128043471): ras-related C3 botulinum toxin substrate 1 [K04392]
- CDC42 (128066401): cell division control protein 42 homolog isoform X1 [K04393]
- CASP7 (128067718): caspase-7 isoform X1 [K04397; EC 3.4.22.60]
- CASP8 (128064775): caspase-8 [K04398; EC 3.4.22.61]
- CASP9 (128061241): caspase-9 [K04399; EC 3.4.22.62]
- GADD45A (128044871): growth arrest and DNA damage-inducible protein GADD45 alpha [K04402]
- GADD45B (128050874): growth arrest and DNA damage-inducible protein GADD45 beta [K04402]
- GADD45G (128052323): growth arrest and DNA damage-inducible protein GADD45 gamma [K04402]
- STK4 (128058469): serine/threonine-protein kinase 4 [K04411]
- CRKL (128062501): crk-like protein [K04438]
- CRK (128064843): adapter molecule crk isoform X1 [K04438]
- MAPK8 (128047244): mitogen-activated protein kinase 8 isoform X1 [K04440; EC 2.7.11.24]
- MAPK10 (128049619): mitogen-activated protein kinase 10 [K04440; EC 2.7.11.24]
